Organism: Solanum lycopersicum
Source: MapMan bin assignment (MapMan store resource 539)

Genes assigned to this bin (4):
- LOC101245817 (uncharacterized LOC101245817)
- LOC101249541 (uncharacterized LOC101249541)
- LOC101254809 (uncharacterized LOC101254809)
- Solyc01g107210

MapMan bin: RNA biosynthesis > RNA polymerase II-dependent transcription > transcription co-activation > SAGA complex > SPT recruitment module > component ADA1
Identifier: 15.3.4.3.3.2
Parent bin: RNA biosynthesis > RNA polymerase II-dependent transcription > transcription co-activation > SAGA complex > SPT recruitment module
